Organism: Arabidopsis thaliana
Source: PlantRegMap
Method: promoter motif matches that lie in conserved elements or pass the FunTFBS conservation filter

Targets with a functional binding site (FunTFBS) (170):
AAH, ACI1, ACP4, ACR9, AGL15, AHL18, AIRP2, APX1, ARF19, ASL9, AT1G04990, AT1G05860, AT1G07885, AT1G15800, AT1G15970, AT1G20880, AT1G33420, AT1G45010, AT1G49210, AT1G54575, AT1G60890, AT1G63640, AT1G69000, AT1G69160, AT1G76460,
AT1G78760, AT2G18860, AT2G23020, AT2G23650, AT2G25260, AT2G27420, AT2G41780, AT2G41890, AT3G01472, AT3G04732, AT3G09720, AT3G09730, AT3G13880, AT3G17020, AT3G27400, AT3G28420, AT3G49230, AT3G50340, AT3G54804, AT3G56370, AT3G57810, AT3G57880, AT3G58730, AT3G61826, AT3G61827,
AT3G63020, AT4G02800, AT4G25670, AT4G25672, AT4G26555, AT4G26770, AT4G29310, AT4G33420, AT4G35725, AT4G35730, AT4G35750, AT4G36245, AT4G38825, AT5G01030, AT5G01990, AT5G14230, AT5G14690, AT5G18130, AT5G18140, AT5G18590, AT5G19930, AT5G19940, AT5G24810, AT5G26160, AT5G27920,
AT5G40250, AT5G40700, AT5G52330, AT5G56260, AT5G56460, AT5G57580, AT5G58160, AT5G64430, AT5G65470, AT5G66290, AT5G67290, AT5G67455, ATSIK, BEH4, BIM2, BON1, BON2, BT5, BXL2, CAT8, CCA1, CES, CESA2, CIA2, CLE45,
CNGC9, COR314-TM2, CRN, CYCA1;2, EDS16, ERS2, ESE3, EXL3, EXO70A2, FBH3, FHL, FLA17, GLR5, GolS2, HA2, HB-1, HB32, HB34, HEME1, HLL, HSFA3, HY5, IAA10, IAA13, IDD4,
LBD4, LSF1, MAP65-1, MAP65-2, MGP3, MIPS1, MYA1, MYB118, NAC019, NAC036, NAC3, NET3A, NPGR1, NPSN11, PAB8, PERK15, PHT4;5, PnsB1, PnsL4, POL, POM1, PORA, RAV1, RBP47B, RHA2B,
RHD3, RPK1, RR1, RSH3, RXF12, SBE2.2, SFC, sks5, STO, SYN4, TBL11, TFIIB, Tic62, TIL, TPPI, UGT71D1, UMAMIT47, WIP3, WRKY21, WRKY39

Targets with a motif in a conserved element (238):
DFD, AT1G11920, NIMIN-3, RBL14, NGA2, AT5G41780, NEK4, DAC, AT5G57885, LAC16, AT4G14350, AT5G24610, AT3G02810, RBP47A, AT1G29640, AT5G27944, RDUF1, ATR1, COL1, AT4G06534, HAP6, AT1G80831, AT2G35880, AT5G41680, AT1G79620,
AGO6, HCEF1, AT1G03560, BT2, AT5G21020, AT1G63370, AT1G02660, PHO1;H1, WRKY40, AT2G23985, XLG1, AT3G12685, NCED3, AT1G73602, CCoAOMT1, BPS2, EYE, AT1G75070, AT5G41774, TRM9, BRM, AT2G40640, EBS1, AT1G62301, AT4G35320,
NUP1, AT1G42120, ATCG00930, MYB79, AT2G39870, ATMG00020, COP1, AT2G41830, CNGC6, AFH1, AT2G41770, ATCG01200, SCPL49, AT3G63270, AT3G10415, TCP11, AT2G36240, AT3G53470, AT3G15548, KT1, nad4L, AT1G10280, AT4G39985, HB-3, AT2G21780,
CAX1, WRKY11, TBL6, AT4G24780, PHT4;1, SPL1, cox2, WRKY31, MEE50, AT5G54940, SPL12, AT5G58520, SNRK2.4, AT2G07669, AT2G29670, AT1G03570, atpB, TIP1;3, EXPB3, AT3G15550, AT1G12990, AT4G25260, AT3G55735, AT5G53880, ASG5,
TNO1, AT4G38340, sks3, AT4G16410, PDH-E1 ALPHA, AT5G44320, AT4G21140, AT5G57000, ATMG00870, rpl20, AT5G41265, ALMT6, AT5G54865, AT5G22315, AT5G16500, NAS2, AT5G41270, ASE2, WAT1, AT3G62400, BGAL1, PAP1, HB6, SBH2, AT1G77040,
KUP3, AT3G24840, AT4G14200, AT5G59020, ARK2, AT5G06980, MYBL2, RWA1, MDAR4, TIR1, AT1G16790, BIP1, CHLM, LFY, NdhL, ELI3-2, AT3G03272, AT3G06270, AT4G35880, CLE5, AT1G19330, ZAP1, AT5G10110, AT1G62370, GLR3.5,
ALN, CKX4, AT2G41550, AT4G32030, AT2G34340, AT1G15740, NFU1, CLE6, AT1G09421, AT1G63380, AT1G72240, VHP2;2, INT4, NEF1, SRF3, AT3G27210, KAK, AT2G45685, AT5G61997, sks15, CRB, YUC1, NAC044, WRKY13, AT1G09980,
AT2G47895, SOS5, AT5G41130, AT5G51440, AT1G56220, GLY3, AT3G10250, DDF1, AT2G30000, AHL22, ZFN2, DYL1, PPa5, AT3G01400, VMA10, AT3G56250, AT3G49220, TIM9, AT5G41670, AT1G09330, AT3G21140, AT1G06002, AT3G56320, AT5G14030, EXO70H4,
AT2G43340, RA-5, AT3G01310, AT2G28780, AT1G71210, AT5G38300, AT5G48650, LCBK2, LBD41, AT5G58510, RTFL15, AT5G23100, PIP5K3, COL9, AT3G08762, AT3G07190, AT3G56330, AT4G31441, ATMG00100, AT4G25070, AT5G43410, AT1G10652, CESA6, atp6-2, ADC2,
AT5G41675, XTH31, CER1, TUA3, SQN, TUA5, ATMG00030, AT2G02410, PUP10, GID1B, IQD1, MEF18, AT5G63180

Regulon: TCP15 targets
Transcription factor gene: AT1G69690
Family: TCP
Product: TCP family transcription factor
